YL32 (AGStecher/OMM12-Resource): linoleate biosynthesis II (animals)
Organism: Enterocloster clostridioformis
33 reactions.

reaction | equation | compartment | EC | gene rule | PMID
Butanoate:CoA ligase (AMP-forming) | ATP + CoA + Butyrate -> PPi + H+ + AMP + Butyryl-CoA | cytosol | 6.2.1.3 | - | -
Palmitate:CoA ligase (AMP-forming) | ATP + CoA + Palmitate -> PPi + H+ + AMP + Palmitoyl-CoA | cytosol | 6.2.1.3 | - | -
FACOAL140(ISO) | ATP + CoA + fa1 -> PPi + AMP + fa1coa | cytosol | 6.2.1.3 | - | -
FACOAL150(anteiso) | ATP + CoA + fa4 -> PPi + AMP + fa4coa | cytosol | 6.2.1.3 | - | -
FACOAL150(ISO) | ATP + CoA + fa3 -> PPi + AMP + fa3coa | cytosol | 6.2.1.3 | - | -
FACOAL160(ISO) | ATP + CoA + fa6 -> PPi + AMP + fa6coa | cytosol | 6.2.1.3 | - | -
FACOAL170(anteiso) | ATP + CoA + fa12 -> PPi + AMP + fa12coa | cytosol | 6.2.1.3 | - | -
FACOAL170(ISO) | ATP + CoA + fa11 -> PPi + AMP + fa11coa | cytosol | 6.2.1.3 | - | -
acyl-coenzyme A ligase | ATP + CoA + Myristic acid -> PPi + H+ + AMP + Myristoyl-CoA | cytosol | 6.2.1.3 | - | -
fatty-acid-CoA ligase (decanoate transport via vectoral Co-A coupling) | ATP [cytosol] + CoA [cytosol] + H+ [extracellular space] + Decanoate [extracellular space] -> PPi [cytosol] + 2 H+ [cytosol] + AMP [cytosol] + Decanoyl-CoA [cytosol] | several | 6.2.1.3 | - | -
fatty-acid-CoA ligase (dodecanoate transport via vectoral Co-A coupling) | ATP [cytosol] + CoA [cytosol] + H+ [extracellular space] + ddca [extracellular space] -> PPi [cytosol] + 2 H+ [cytosol] + AMP [cytosol] + Lauroyl-CoA [cytosol] | several | 6.2.1.3 | - | -
fatty-acid-CoA ligase (tetradecanoate transport via vectoral Co-A coupling) | ATP [cytosol] + CoA [cytosol] + H+ [extracellular space] + Myristic acid [extracellular space] -> PPi [cytosol] + 2 H+ [cytosol] + AMP [cytosol] + Myristoyl-CoA [cytosol] | several | 6.2.1.3 | - | -
fatty-acid-CoA ligase (tetradecenoate transport via vectoral Co-A coupling) | ATP [cytosol] + CoA [cytosol] + H+ [extracellular space] + tetradecenoate [extracellular space] -> PPi [cytosol] + H+ [cytosol] + AMP [cytosol] + Tetradecenoyl-CoA [cytosol] | several | 6.2.1.3 | - | -
fatty-acid-CoA ligase (hexadecanoate transport via vectoral Co-A coupling) | ATP [cytosol] + CoA [cytosol] + H+ [extracellular space] + Palmitate [extracellular space] -> PPi [cytosol] + 2 H+ [cytosol] + AMP [cytosol] + Palmitoyl-CoA [cytosol] | several | 6.2.1.3 | - | -
fatty-acid-CoA ligase (hexadecenoate transport via vectoral Co-A coupling) | ATP [cytosol] + CoA [cytosol] + H+ [extracellular space] + hexadecenoate [extracellular space] -> PPi [cytosol] + H+ [cytosol] + AMP [cytosol] + Hexadecenoyl-CoA [cytosol] | several | 6.2.1.3 | - | -
fatty-acid-CoA ligase (octadecanoate transport via vectoral Co-A coupling) | ATP [cytosol] + CoA [cytosol] + H+ [extracellular space] + ocdca [extracellular space] -> PPi [cytosol] + 2 H+ [cytosol] + AMP [cytosol] + strcoa [cytosol] | several | 6.2.1.3 | - | -
fatty-acid-CoA ligase (octadecenoate transport via vectoral Co-A coupling) | ATP [cytosol] + CoA [cytosol] + H+ [extracellular space] + octadecenoate [extracellular space] -> PPi [cytosol] + H+ [cytosol] + AMP [cytosol] + Octadecenoyl-CoA [cytosol] | several | 6.2.1.3 | - | -
fatty-acid-CoA ligase (hexanoate transport via vectoral Co-A coupling) | ATP [cytosol] + CoA [cytosol] + H+ [extracellular space] + Hexanoate [extracellular space] -> PPi [cytosol] + 2 H+ [cytosol] + AMP [cytosol] + Hexanoyl-CoA [cytosol] | several | 6.2.1.3 | - | -
fatty-acid-CoA ligase (octanoate transport via vectoral Co-A coupling) | ATP [cytosol] + CoA [cytosol] + H+ [extracellular space] + octanoate [extracellular space] -> PPi [cytosol] + 2 H+ [cytosol] + AMP [cytosol] + Octanoyl-CoA [cytosol] | several | 6.2.1.3 | - | -
octanoyl-CoA ligase | ATP + CoA + octanoate -> PPi + H+ + AMP + Octanoyl-CoA | cytosol | 6.2.1.3 | - | -
fatty-acid--CoA ligase (octadecynoate) | ATP + CoA + octadecynoate -> PPi + AMP + Octadecynoyl-CoA | cytosol | 6.2.1.3 | - | -
acyl-coenzyme A ligase | ATP + CoA + ocdca -> PPi + H+ + AMP + strcoa | cytosol | 6.2.1.3 | - | -
acyl-coenzyme A ligase | ATP + CoA + ddca -> PPi + H+ + AMP + Lauroyl-CoA | cytosol | 6.2.1.3 | - | -
fatty-acid--CoA ligase (decanoate), peroxisomal | ATP + CoA + Decanoate -> PPi + H+ + AMP + Decanoyl-CoA | cytosol | 6.2.1.3 | - | -
fatty-acid--CoA ligase (Iso-C16:1) | ATP + CoA + Fatty acid (Iso-C16:1) <-> PPi + H+ + AMP + Iso-C16:1 CoA | cytosol | 6.2.1.3 | - | -
fatty-acid--CoA ligase (anteiso-C17:1) | ATP + CoA + Fatty acid (Anteiso-C17:1) <-> PPi + H+ + AMP + Anteiso-C17:1 CoA | cytosol | 6.2.1.3 | - | -
fatty-acid--CoA ligase (Iso-C17:1) | ATP + CoA + Fatty acid (Iso-C17:1) <-> PPi + H+ + AMP + Iso-C17:1 CoA | cytosol | 6.2.1.3 | - | -
fatty-acid--CoA ligase (Iso-C14:0) | ATP + CoA + fa1 -> PPi + AMP + Iso-C14:0 CoA | cytosol | 6.2.1.3 | - | -
fatty-acid--CoA ligase (anteiso-C15:0) | ATP + CoA + fa4 -> PPi + AMP + Anteiso-C15:0 CoA | cytosol | 6.2.1.3 | - | -
fatty-acid--CoA ligase (Iso-C15:0) | ATP + CoA + fa3 -> PPi + AMP + Iso-C15:0 CoA | cytosol | 6.2.1.3 | - | -
fatty-acid--CoA ligase (Iso-C16:0) | ATP + CoA + fa6 -> PPi + AMP + Iso-C16:0 CoA | cytosol | 6.2.1.3 | - | -
fatty-acid--CoA ligase (Iso-C17:0) | ATP + CoA + fa11 -> PPi + AMP + Iso-C17:0 CoA | cytosol | 6.2.1.3 | - | -
acyl coa transferase (c18:1(c9)) | ATP + CoA + Oleate -> PPi + H+ + AMP + cis-octadec-9-enoyl-coa | cytosol | 6.2.1.3 | - | -